Sec pathway in Imperialibacter roseus P4T

Genome GCF_032999765.1 (Bacteroidota); 7 of 9 orthologous groups present.

- SecA, Preprotein translocase subunit SecA (COG0653): RT717_RS13095 (WP_317492191.1, 180 aa), RT717_RS27100 (WP_317489445.1, 1122 aa)
- SecE, Preprotein translocase subunit SecE (COG0690): RT717_RS19175 (WP_151997928.1, 63 aa)
- SecG, Protein translocase subunit SecG (COG1314): RT717_RS08925 (WP_317491390.1, 122 aa)
- SecY, Preprotein translocase subunit SecY (COG0201): RT717_RS19010 (WP_317487962.1, 439 aa)
- Srp, Signal recognition particle GTPase Srp/Ffh (COG0541): RT717_RS04295 (WP_317490495.1, 441 aa)
- FtsY, Signal recognition particle GTPase FtsY (COG0552): RT717_RS25885 (WP_317489228.1, 318 aa)
- YidC, Membrane protein insertase Oxa1/YidC/SpoIIIJ (COG0706): RT717_RS01905 (WP_317490052.1, 606 aa)
Not found in this genome: SecB (COG1952), Oxa1 (COG1422)
